# Carbohydrate metabolism > sucrose metabolism > biosynthesis > cytosolic phosphoglucomutase

Organism: Hordeum vulgare
Source: MapMan bin assignment (PLAZA 5.0)

Genes assigned to this bin (1):
- Horvu_MOREX_4H01G047200

Identifier: 3.1.2.5
Parent bin: Carbohydrate metabolism > sucrose metabolism > biosynthesis
